Organism: Capnocytophaga canis. Proteins placed by automatic annotation (unreviewed entries).

Other members. Genes: punA (CCAND38_490002, A0A0B7IRF3)

Pathway: purine nucleoside salvage (purine metabolism) in Capnocytophaga canis.
